A KEGG organism pathway
Organism: Rhodobacter xanthinilyticus (Prokaryotes > Bacteria > Alphaproteobacteria > Rhodobacter)
Derived from the reference map by orthology, which does not show that the pathway is active here.

Reaction sequence 1 (genes listed for only part of it):
(1) Glycine => L-Serine. 5,10-Methylenetetrahydrofolate + Glycine + H2O <=> Tetrahydrofolate + L-Serine (R00945, EC 2.1.2.1). Catalysed by glycine hydroxymethyltransferase: glyA (LPB142_03670).
(2) L-Serine => Hydroxypyruvate. L-Serine + Glyoxylate <=> Hydroxypyruvate + Glycine (R00588, EC 2.6.1.45). Catalysed by alanine-glyoxylate transaminase / serine-glyoxylate transaminase / serine-pyruvate transaminase: LPB142_15230.
(3) Hydroxypyruvate => D-Glycerate. Reaction R01388. No gene is listed for this step.
(4) D-Glycerate => 2-Phospho-D-glycerate. D-Glycerate + ATP <=> 2-Phospho-D-glycerate + ADP (R08572, EC 2.7.1.165). Catalysed by glycerate 2-kinase: LPB142_11645.
(5) 2-Phospho-D-glycerate <=> Phosphoenolpyruvate. 2-Phospho-D-glycerate <=> Phosphoenolpyruvate + H2O (R00658, EC 4.2.1.11). Catalysed by enolase 1/2/3: LPB142_08105.
(6) Phosphoenolpyruvate => Oxaloacetate. Reaction R00345. No gene is listed for this step.
(7) Oxaloacetate => (S)-Malate. (S)-Malate + NAD+ <=> Oxaloacetate + NADH + H+ (R00342, EC 1.1.1.37). Catalysed by malate dehydrogenase: LPB142_03405.
(8) (S)-Malate => L-Malyl-CoA. Reaction R01256. No gene is listed for this step.
(9) L-Malyl-CoA => Glyoxylate. L-Malyl-CoA <=> Acetyl-CoA + Glyoxylate (R00473, EC 4.1.3.24). Catalysed by malyl-CoA/(S)-citramalyl-CoA lyase: LPB142_02980.
(10) Glyoxylate => Glycine. Reaction R00588 (LPB142_15230), as in step 2 of reaction sequence 1.

Further reactions:
  (2R)-3-Sulfolactate => 3-Sulfopyruvate. (2R)-3-Sulfolactate + NAD+ <=> 3-Sulfopyruvate + NADH + H+ (R07136, EC 1.1.1.37). Catalysed by malate dehydrogenase: LPB142_03405.
  Glycerone phosphate <=> D-Fructose 1,6-bisphosphate. D-Fructose 1,6-bisphosphate <=> Glycerone phosphate + D-Glyceraldehyde 3-phosphate (R01068, EC 4.1.2.13). Catalysed by fructose-bisphosphate aldolase, class I: LPB142_08060.
  D-Fructose 1,6-bisphosphate => D-Fructose 6-phosphate. D-Fructose 1,6-bisphosphate + H2O <=> D-Fructose 6-phosphate + Orthophosphate (R00762, EC 3.1.3.11). Catalysed by fructose-1,6-bisphosphatase I: LPB142_09305; fructose-1,6-bisphosphatase II / sedoheptulose-1,7-bisphosphatase: LPB142_04125.
  D-Fructose 6-phosphate => D-Fructose 1,6-bisphosphate. ATP + D-Fructose 6-phosphate <=> ADP + D-Fructose 1,6-bisphosphate (R00756, EC 2.7.1.11). Catalysed by 6-phosphofructokinase 2: LPB142_04515.
  L-Serine => 5,10-Methylenetetrahydromethanopterin. L-Serine + 5,6,7,8-Tetrahydromethanopterin <=> 5,10-Methylenetetrahydromethanopterin + Glycine + H2O (R09099, EC 2.1.2.1). Catalysed by glycine hydroxymethyltransferase: glyA.
  Formate => CO2. Formate + NAD+ <=> H+ + CO2 + NADH (R00519, EC 1.17.1.9). Catalysed by formate dehydrogenase major subunit: LPB142_02695; formate dehydrogenase iron-sulfur subunit: LPB142_02700; formate dehydrogenase subunit delta: LPB142_02685; formate dehydrogenase subunit gamma: LPB142_02705.
  Methylamine => Formaldehyde. Methylamine + H2O + 2 Amicyanin <=> Formaldehyde + Ammonia + 2 Reduced amicyanin + 2 H+ (R00606, EC 1.4.9.1). Catalysed by methylamine dehydrogenase light chain: LPB142_09660; methylamine dehydrogenase heavy chain: LPB142_09675.
  S-(Hydroxymethyl)glutathione => S-Formylglutathione. S-(Hydroxymethyl)glutathione + NAD+ <=> S-Formylglutathione + NADH + H+ (R06983, EC 1.1.1.284). Catalysed by S-(hydroxymethyl)glutathione dehydrogenase / alcohol dehydrogenase: LPB142_04985.
  S-Formylglutathione => Formate. S-Formylglutathione + H2O <=> Formate + Glutathione (R00527, EC 3.1.2.12). Catalysed by S-formylglutathione hydrolase: LPB142_04990.
  Methylamine => N-Methyl-L-glutamate. Methylamine + L-Glutamate <=> Ammonia + N-Methyl-L-glutamate (R01586, EC 2.1.1.21). Catalysed by methylamine---glutamate N-methyltransferase subunit A: LPB142_05680; methylamine---glutamate N-methyltransferase subunit B: LPB142_05675; methylamine---glutamate N-methyltransferase subunit C: LPB142_05670.
  Dimethylamine => Methylamine. Dimethylamine + H2O + Electron-transferring flavoprotein <=> Methylamine + Formaldehyde + Reduced electron-transferring flavoprotein (R01588, EC 1.5.8.1). Catalysed by dimethylamine/trimethylamine dehydrogenase: LPB142_07370.
  Trimethylamine => Dimethylamine. Trimethylamine + H2O + Electron-transferring flavoprotein <=> Dimethylamine + Formaldehyde + Reduced electron-transferring flavoprotein (R02511, EC 1.5.8.2). Catalysed by dimethylamine/trimethylamine dehydrogenase: LPB142_07370.
  Trimethylamine => Trimethylamine N-oxide. Trimethylamine + NADPH + H+ + Oxygen <=> Trimethylamine N-oxide + NADP+ + H2O (R05623, EC 1.14.13.148). Catalysed by trimethylamine monooxygenase: LPB142_05620.
  Trimethylamine N-oxide => Dimethylamine. Trimethylamine N-oxide <=> Dimethylamine + Formaldehyde (R02512, EC 4.1.2.32). Catalysed by trimethylamine-oxide aldolase: LPB142_05615.
  Trimethylamine N-oxide => Trimethylamine. Trimethylamine + 2 Ferricytochrome c + H2O <=> Trimethylamine N-oxide + 2 Ferrocytochrome c + 2 H+ (R02560, EC 1.7.2.3). Catalysed by trimethylamine-N-oxide reductase (cytochrome c): LPB142_05510.

Compounds on the reference map, across all species:
CO2; Pyruvate; Acetyl-CoA; Acetate; Oxaloacetate; Glycine; Glyoxylate; Formate; L-Serine; Formaldehyde; Phosphoenolpyruvate; L-Tyrosine; D-Fructose 6-phosphate; Tetrahydrofolate; Glycerone phosphate; D-Glyceraldehyde 3-phosphate; Methanol; 5,10-Methylenetetrahydrofolate; (S)-Malate; Hydroxypyruvate; Glycerone; 3-Phospho-D-glycerate; D-Ribulose 5-phosphate; Methylamine; Acetyl phosphate; D-Xylulose 5-phosphate; CO; D-Glycerate; 2-Oxoadipate; D-Fructose 1,6-bisphosphate; Tyramine; Dimethylamine; Trimethylamine; Sulfoacetaldehyde; 2-Phospho-D-glycerate; Methanofuran; Coenzyme F420; Formylmethanofuran; O-Phospho-L-serine; S-Formylglutathione; N-Methyl-L-glutamate; Reduced coenzyme F420; Trimethylamine N-oxide; 5,6,7,8-Tetrahydromethanopterin; 5-Formyl-5,6,7,8-tetrahydromethanopterin; Methane; 3-Phosphonooxypyruvate; Coenzyme M; 2-(Methylthio)ethanesulfonate; 5,10-Methenyltetrahydromethanopterin; L-Malyl-CoA; 5,10-Methylenetetrahydromethanopterin; 5-Methyl-5,6,7,8-tetrahydromethanopterin; Coenzyme B; 5-Amino-6-(1-D-ribitylamino)uracil; Coenzyme M 7-mercaptoheptanoylthreonine-phosphate heterodisulfide; 3-Sulfopyruvate; D-arabino-Hex-3-ulose 6-phosphate; (2R)-O-Phospho-3-sulfolactate; (2R)-3-Sulfolactate; S-(Hydroxymethyl)glutathione; (R)-(Homo)2-citrate; 2-Oxopimelate; 2-Oxosuberate; 7-Oxoheptanoic acid; 7-Mercaptoheptanoic acid; 7-Mercaptoheptanoylthreonine; (-)-threo-Iso(homo)2-citrate; (R)-(Homo)3-citrate; (-)-threo-Iso(homo)3-citrate; 5-Methyl-H4SPT; Tetrahydrosarcinapterin; Coenzyme F420-3; Coenzyme F420-1; Coenzyme F420-0; 7,8-Didemethyl-8-hydroxy-5-deazariboflavin; (2S)-Lactyl-2-diphospho-5'-guanosine; (2S)-2-Phospholactate; cis-(Homo)2-aconitate; cis-(Homo)3-aconitate; gamma-Glutamyltyramine; (5-Formylfuran-3-yl)methyl phosphate; [5-(Aminomethyl)furan-3-yl]methyl phosphate; [5-(Aminomethyl)furan-3-yl]methyl diphosphate; (4-{4-[2-(gamma-L-Glutamylamino)ethyl]phenoxymethyl}furan-2-yl)methanamine; 5-Amino-5-(4-hydroxybenzyl)-6-(D-ribitylimino)-5,6-dihydrouracil; Dehydro coenzyme F420-0; Enolpyruvoyl-2-diphospho-5'-guanosine

The pathway described above: Methane metabolism - Rhodobacter xanthinilyticus
KEGG pathway rhp00680
Class: Metabolism > Energy metabolism

Methane is metabolized principally by methanotrophs and methanogens in the global carbon cycle. Methanotrophs consume methane as the only source of carbon, while methanogens produce methane as a metabolic byproduct. Methylotrophs, which are microorganisms that can obtain energy for growth by oxidizing one-carbon compounds, such as methanol and methane, are situated between methanotrophs and methanogens. Methanogens can obtain energy for growth by converting a limited number of substrates to methane under anaerobic conditions. Three types of methanogenic pathways are known: CO2 to methane, methanol to methane, and acetate to methane. Methanogens use 2-mercaptoethanesulfonate (CoM; coenzyme M) as the terminal methyl carrier in methanogenesis and have four enzymes for CoM biosynthesis. Coenzyme B-Coenzyme M heterodisulfide reductase (Hdr), requiring for the final reaction steps of methanogenic pathway, is divided into two types: cytoplasmic HdrABC in most methanogens and membrane-bound HdrED in Methanosarcina species. In methanotrophs and methyltrophs methane is oxidized to form formaldehyde, which is at the diverging point for further oxidation to CO2 for energy source and assimilation for biosynthesis. There are three pathways that convert formaldehyde to C2 or C3 compounds: serine pathway, ribulose monophosphate pathway, and xylulose monophosphate pathway. The first two pathways are found in prokaryotes and the third is found in yeast. As a special case of methylotrophs, various amines can be used as carbon sources in trimethylamine metabolism.

Modules complete in this genome:
  Serine biosynthesis, glycerate-3P => serine (M00020)

Related pathways:
  Glycolysis / Gluconeogenesis; Pentose phosphate pathway; Glycine, serine and threonine metabolism; Lysine biosynthesis; Glyoxylate and dicarboxylate metabolism; Other carbon fixation pathways; Riboflavin metabolism; Folate biosynthesis; Nitrogen metabolism; Sulfur metabolism
